Organism: Formosa sediminum. Proteins placed by automatic annotation (unreviewed entries).

Member: thymidylate synthase (EC 2.1.1.45). Genes: thyA (FNB79_02465, A0A516GMY2)
  dUMP + (6R)-5,10-methylene-5,6,7,8-tetrahydrofolate = 7,8-dihydrofolate + dTMP [RHEA:12104]

Pathway: dTTP biosynthesis (pyrimidine metabolism) in Formosa sediminum.
